Lipoprotein biosynthesis (signal peptide cleavage) in Stratiformator vulcanicus

Class: Protein modification. Proteins placed by automatic annotation (unreviewed entries).

Other members. Genes: lspA (Pan189_38430, A0A517R6B9)
